AGORA2 Bacillus testis DSM 101190: genome-scale metabolic model of Bacillus testis DSM 101190 (version 2.01)
AGORA2 reconstructs the metabolism of human-associated microbes: drafts from KBase/ModelSEED refined with the DEMETER pipeline (Heinken et al. 2023, PMID 36658342).

The model has 1286 reactions, 1116 metabolites and 920 genes. Metabolites by compartment: cytosol 982, extracellular space 134.

Subsystems (reactions, genes):
- Transport, extracellular: 158, 154
- Exchange/demand reaction: 145, 113
- Glycerophospholipid metabolism: 130, 20
- Fatty acid synthesis: 101, 30
- Nucleotide interconversion: 73, 52
- Cell wall biosynthesis: 54, 40
- Glycolysis/gluconeogenesis: 38, 41
- Valine, leucine, and isoleucine metabolism: 36, 28
- Methionine and cysteine metabolism: 25, 27
- Folate metabolism: 24, 22
- Pentose phosphate pathway: 23, 24
- Pyrimidine catabolism: 22, 24
- Citric acid cycle: 22, 21
- Arginine and proline metabolism: 21, 22
- Pyrimidine synthesis: 21, 13
- Glycine, serine, alanine, and threonine metabolism: 19, 25
- Pyruvate metabolism: 18, 35
- Peptide metabolism: 18, 6
- Ubiquinone and other terpenoid-quinone biosynthesis: 18, 8
- NAD metabolism: 18, 21
- Aminosugar metabolism: 15, 13
- Histidine metabolism: 15, 19
- Terpenoid backbone biosynthesis: 15, 10
- Tryptophan metabolism: 13, 14
- Purine synthesis: 13, 13
- Reactions with no subsystem: 12, 35
- Vitamin B12 metabolism: 11, 5
- CoA synthesis: 11, 9
- Butanoate metabolism: 10, 15
- Phenylalanine metabolism: 10, 12
- Tyrosine metabolism: 9, 11
- Fatty acid oxidation: 9, 9
- Lysine metabolism: 9, 8
- Glutamate metabolism: 9, 13
- Starch and sucrose metabolism: 9, 5
- Heme synthesis: 9, 10
- Vitamin B6 metabolism: 8, 5
- Alanine and aspartate metabolism: 8, 12
- Purine catabolism: 8, 13
- Propanoate metabolism: 7, 17
- Fructose and mannose metabolism: 7, 6
- Urea cycle: 6, 15
- Vitamin B2 metabolism: 6, 15
- Glutathione metabolism: 5, 10
- Glyoxylate and dicarboxylate metabolism: 5, 7
- Pentose and glucuronate interconversions: 4, 6
- Beta-alanine metabolism: 4, 5
- Nucleotide salvage pathway: 4, 4
- Sulfur metabolism: 4, 6
- Inositol phosphate metabolism: 4, 3
- Unassigned: 4, 5
- Biotin metabolism: 3, 4
- Tetrahydrobiopterin metabolism: 3, 2
- Cholesterol metabolism: 3, 2
- tRNA Charging: 3, 3
- Naphthalene degradation: 3, 1
- ROS detoxification: 3, 8
- Polycyclic aromatic hydrocarbon degradation: 2, 1
- Others: 2, 2
- Galactose metabolism: 2, 4
- Nitrogen metabolism: 2, 1
- Histone phosphorylation: 2, 3
- Aminobenzoate degradation: 1, 1
- Miscellaneous: 1, 1
- Inorganic ion metabolism: 1, 1
- Geraniol degradation: 1, 1
- Squalene and cholesterol synthesis: 1, 1
- Benzoate degradation: 1, 1
- Oxidative phosphorylation: 1, 1
- Lipoate metabolism: 1, 1
- Selenoamino acid metabolism: 1, 1
- Thiamine metabolism: 1, 1
- CoA catabolism: 1, 1